Organism: Streptomyces xanthii. Proteins placed by automatic annotation (unreviewed entries).

Other members. Genes: IAG42_08715 (A0A7H1B4P9), IAG42_17095 (A0A7H1B8U1), IAG42_32170 (A0A7H1BGE9), IAG42_22690 (A0A7H1BJJ3)

Pathway: mycobactin biosynthesis (siderophore biosynthesis) in Streptomyces xanthii.
